Lipoprotein biosynthesis (diacylglyceryl transfer) in Gloeomargarita lithophora Alchichica-D10

Class: Protein modification. Proteins placed by automatic annotation (unreviewed entries).

Member: phosphatidylglycerol--prolipoprotein diacylglyceryl transferase (EC 2.5.1.145). Genes: umpA (GlitD10_0717, A0A1J0AAS3)
  L-cysteinyl-[prolipoprotein] + a 1,2-diacyl-sn-glycero-3-phospho-(1'-sn-glycerol) = an S-1,2-diacyl-sn-glyceryl-L-cysteinyl-[prolipoprotein] + sn-glycerol 1-phosphate + H(+) [RHEA:56712]
